Organism: Zea mays Ms71
Source: MaizeGDB_E2P2_Ms71 E2P2 pathway table (computationally predicted pathway/genome database)

Reactions in order:
1. prenyl diphosphate + 3-methylbut-3-en-1-yl diphosphate => geranyl diphosphate + diphosphate (EC 2.5.1.1)
   enzyme: dimethylallyltranstransferase, encoded by Zm00035ab110720, Zm00035ab338740
2. geranyl diphosphate + H2O => (3S)-linalool + diphosphate (EC 4.2.3.25)
   enzyme: S-linalool synthase, encoded by Zm00035ab215140, Zm00035ab215150, Zm00035ab215170, Zm00035ab237880, Zm00035ab237900

Genes (7): Zm00035ab110720, Zm00035ab338740, Zm00035ab215140, Zm00035ab215150, Zm00035ab215170, Zm00035ab237880, Zm00035ab237900

Pathway name: (3S)-linalool biosynthesis

Identifier: PWY-7141
Synonyms: (S)-linalool biosynthesis; S-(+)-linalool biosynthesis
Pathway class: Aroma Compound Biosynthesis; Linalool Biosynthesis
Linked pathways: prenyl diphosphate -> mevalonate pathway I
Expected taxonomic range: Eukaryota
Expected taxonomic range: Eukaryota
References: PMID 15031409, 17440821, 15668008, 21488169, 11848932, 7864636, 20675444

Summary (from the reference record of this pathway):
General Background Linalool (3,7-dimethyl-1,6-octadien-3-ol), also spelt linaloöl) is an acyclic monoterpene alcohol with a pleasant fragrance associated with a diverse array of plants [PMID 7522061]. It is found in lavender, bergamot, jasmine, basil, rosemary, sage, star-anise, cinnamon, clove, nutmeg, coriander, cardamom, ginger, black pepper and mandarin, and is one of the three terpene compounds principally responsible for Muscat aroma. Linalool is a primary compound in floral scent research. Both enantiomeric forms, (3R)-linalool and (3S)-linalool, occur in nature. Linalool is involved as an attractant in plant interactions with pollinators, herbivores and parasitoids. It has also been shown to be induced by artificial wounding and by jasmonic acid [PMID 17440821]. The de novo synthesis of linalool has been demonstrated in floral tissues [PMID 17440821], barks and roots. Junipers, dicots and monocots emit linalool along with other monoterpenoids. Even though fungi typically do not produce monoterpenes, the de novo synthesis of linalool was demonstrate in some fungi, including the wine yeast strain, Saccharomyces cerevisiae M522, in the absence of grape derived precursors [PMID 15668008]. Recently, it has been demonstrated that linalool is a potent precursor for an advanced biofuel. It can be chemically converted to 1-methyl-cyclopent-2-enol and isobutylene. Dehydration of the alcohol gives rise to methylcyclopentadiene dimers which can be converted into a high density fuel [PMID 21488169]. About this Pathway This pathway naturally occurs in the plant Clarkia breweri, which produces a variety of terpenoids, with (3S)-linalool being a predominant one. GPP synthase (GPPS) catalyzes the synthesis of the C10 monoterpene geranyl diphosphate (GPP) from the C5 compounds isopentenyl diphosphate and dimethylallyl diphosphate [PMID 11848932]. A cDNA encoding the small subunit of the enzyme was isolated from Clarkia breweri and shown to have 45% amino acid sequence identity to the Mentha x piperita GPPS small subunit (GPPS.SSU) [PMID 15031409]. When the Clarkia breweri small subunit was coexpressed with the large subunit of GPPS from Mentha x piperita, it demonstrated geranyl diphosphate synthase activity in vitro [PMID 15031409]. The gene encoding the large subunit of the enzyme has not yet been isolated from Clarkia breweri. (3S)-linalool is produced in a single step from geranylpyrophosphate (GPP) by the monomeric enzyme EC 4.2.3.25, S-linalool synthase (LIS) [PMID 7864636]. LIS activity is detected only in floral tissues of the plant. The pathway was engineered in Saccharomyces cerevisiae to promote the production of (3S)-linalool for commercial purposes. The HMG genes were mutated in Saccharomyces cerevisiae to increase flux through the mevalonate pathway, giving rise to a higher yield of the precursor geranyl diphosphate. The Clarkia breweri Lis gene was simultaneously introduced to produce (S)-linalool synthase which led to enhanced synthesis of (3S)-linalool in yeast [PMID 20675444].
